Citrulline-nitric oxide cycle

Organism: Triticum turgidum
Source: Plant Reactome R-TTU-5633340; GO: nitric oxide biosynthetic process (GO:0006809)

Inferred computationally, by protein orthology, from the curated rice pathway; names of forms and residue numbers follow that pathway's proteins.

Parent pathway: Amino acid metabolism

Steps (the source gives no order; links and order are inferred where one step's product is used by another):

1. L-arginine+NADPH+H++oxygen->L-citrulline+nitric oxide+NADP++H2O
Inputs: L-Arg + NADPH + H+ + O2
Outputs: L-Cit + NO + NADP+ + H2O
Location: plastid stroma
Enzyme or catalyst: Homologues of nitric-oxide synthase (LOC_Os02g01440), nitric-oxide synthase activity (EC 1.14.13.39)
Where:
  L-Arg = L-argininium(1+)
  L-Cit = L-citrulline zwitterion
  NO = nitric oxide
  Homologues of nitric-oxide synthase (LOC_Os02g01440) = any of TRITD6Bv1G003640, TRITD6Av1G002160
Leads to: step 2

2. Conversion of L-citrulline to L-argininosuccinate
Inputs: L-Asp + L-Cit + ATP
Outputs: N-(L-Arginino)succinate + PPi + adenosine 5'-monophosphate
Location: plastid stroma
Enzyme or catalyst: Homologues of argininosuccinate synthase, argininosuccinate synthase activity (EC 6.3.4.5)
Where:
  L-Asp = L-aspartate(1-)
  N-(L-Arginino)succinate = (N(omega)-L-arginino)succinate(1-)
  Homologues of argininosuccinate synthase = any of TRITD1Bv1G144290, TRITD1Av1G158260
Follows, from another pathway: Conversion of L-Ornithine to L-citrulline (in Arginine biosynthesis)

Members (4): TRITD1Av1G158260, TRITD1Bv1G144290, TRITD6Av1G002160, TRITD6Bv1G003640